Phosphatidylinositol phosphate biosynthesis in Aphelocoma coerulescens

Class: Phospholipid metabolism. Proteins placed by automatic annotation (unreviewed entries).

Member: phosphatidylinositol-4,5-bisphosphate 3-kinase (EC 2.7.1.153); non-specific serine/threonine protein kinase (EC 2.7.11.1); phosphatidylinositol 3-kinase (EC 2.7.1.137); phosphatidylinositol-4-phosphate 3-kinase (EC 2.7.1.154). Genes: Pik3cg (APHCOE_R12823, A0A7K7C1G2)
  a 1,2-diacyl-sn-glycero-3-phospho-(1D-myo-inositol-4,5-bisphosphate) + ATP = a 1,2-diacyl-sn-glycero-3-phospho-(1D-myo-inositol-3,4,5-trisphosphate) + ADP + H(+) [RHEA:21292]
  L-seryl-[protein] + ATP = O-phospho-L-seryl-[protein] + ADP + H(+) [RHEA:17989]
  a 1,2-diacyl-sn-glycero-3-phospho-(1D-myo-inositol) + ATP = a 1,2-diacyl-sn-glycero-3-phospho-(1D-myo-inositol-3-phosphate) + ADP + H(+) [RHEA:12709]
  a 1,2-diacyl-sn-glycero-3-phospho-(1D-myo-inositol 4-phosphate) + ATP = a 1,2-diacyl-sn-glycero-3-phospho-(1D-myo-inositol-3,4-bisphosphate) + ADP + H(+) [RHEA:18373]
Member: phosphatidylinositol-4,5-bisphosphate 3-kinase (EC 2.7.1.153); non-specific serine/threonine protein kinase (EC 2.7.11.1). Genes: Pik3cb (APHCOE_R08469, A0A7K7C7R8)
  a 1,2-diacyl-sn-glycero-3-phospho-(1D-myo-inositol-4,5-bisphosphate) + ATP = a 1,2-diacyl-sn-glycero-3-phospho-(1D-myo-inositol-3,4,5-trisphosphate) + ADP + H(+) [RHEA:21292]
  L-seryl-[protein] + ATP = O-phospho-L-seryl-[protein] + ADP + H(+) [RHEA:17989]
  1-octadecanoyl-2-(5Z,8Z,11Z,14Z)-eicosatetraenoyl-sn-glycero-3-phospho-1D-myo-inositol 4,5-bisphosphate + ATP = 1-octadecanoyl-2-(5Z,8Z,11Z,14Z-eicosatetraenoyl)-sn-glycero-3-phospho-(1D-myo-inositol 3,4,5-triphosphate) + ADP + H(+) [RHEA:43396]
Member: phosphatidylinositol-4,5-bisphosphate 3-kinase (EC 2.7.1.153); phosphatidylinositol 3-kinase (EC 2.7.1.137). Genes: Pik3cd (APHCOE_R07106, A0A7K7CIK5)
  a 1,2-diacyl-sn-glycero-3-phospho-(1D-myo-inositol-4,5-bisphosphate) + ATP = a 1,2-diacyl-sn-glycero-3-phospho-(1D-myo-inositol-3,4,5-trisphosphate) + ADP + H(+) [RHEA:21292]
  1-octadecanoyl-2-(5Z,8Z,11Z,14Z)-eicosatetraenoyl-sn-glycero-3-phospho-1D-myo-inositol 4,5-bisphosphate + ATP = 1-octadecanoyl-2-(5Z,8Z,11Z,14Z-eicosatetraenoyl)-sn-glycero-3-phospho-(1D-myo-inositol 3,4,5-triphosphate) + ADP + H(+) [RHEA:43396]
  a 1,2-diacyl-sn-glycero-3-phospho-(1D-myo-inositol) + ATP = a 1,2-diacyl-sn-glycero-3-phospho-(1D-myo-inositol-3-phosphate) + ADP + H(+) [RHEA:12709]
